geranyl diphosphate biosynthesis

Organism: Salvia miltiorrhiza Bunge
Source: RedsageCyc enzyme list, placed on PMN pathways by enzyme name (computationally predicted pathway/genome database)

Reaction steps:
1. prenyl diphosphate + 3-methylbut-3-en-1-yl diphosphate => geranyl diphosphate + diphosphate (EC 2.5.1.1; GPPSYN-RXN)
   enzyme: geranyl diphosphate synthase, encoded by SMIL_00019981, SMIL_00029117, SMIL_00010132, SMIL_00026169, SMIL_00019886

Genes (5): SMIL_00019981, SMIL_00029117, SMIL_00010132, SMIL_00026169, SMIL_00019886

Identifier: PWY-5122
Synonyms: GPP biosynthesis
Pathway class: All-trans Polyprenyl Diphosphate Biosynthesis
Linked pathways: 3-methylbut-3-en-1-yl diphosphate -> methylerythritol phosphate pathway I
Evidence in the reference record: experimental

Summary (from the reference record of this pathway):
General Information: geranyl diphosphate (geranyl pyrophosphate, GPP) is the universal precursor of several classes of compounds, including the monoterpenes, a diverse group of compounds crucial for numerous biological roles. In plants monoterpenes are involved in defence against herbivores and pathogens, allelopathic interactions and pollination. Monoterpenes are also amongst the most important constituents of flavorings and fragrances for human consumption and can serve as therapeutic agents in human medicine (for review see [PMID 11069698]). GPP is produced by geranyl pyrophosphate synthases which catalyze the condensation of 3-methylbut-3-en-1-yl diphosphate (isopentenyl pyrophosphate, IPP) with prenyl diphosphate (dimethylallyl pyrophosphate, DMAPP) following a head-to-tail mechanism. In plants GPP is synthesized in plastids; IPP and DMAPP originate from the methylerythritol phosphate pathway I.
